A KEGG organism pathway
Organism: Edaphobacter albus (Prokaryotes > Bacteria > Acidobacteriota > Edaphobacter)
Projected from a reference pathway through KEGG orthologs, so not all of it need apply to this organism.

Reaction sequence 1 (genes listed for only part of it):
1) 5-Phospho-alpha-D-ribose 1-diphosphate <=> 1-(5-Phospho-D-ribosyl)-ATP. 1-(5-Phospho-D-ribosyl)-ATP + Diphosphate <=> ATP + 5-Phospho-alpha-D-ribose 1-diphosphate (R01071, EC 2.4.2.17). Catalysed by ATP phosphoribosyltransferase: H7846_05660.
2) 1-(5-Phospho-D-ribosyl)-ATP => Phosphoribosyl-AMP. Reaction R04035. No gene is listed for this step.
3) Phosphoribosyl-AMP => 5-(5-Phospho-D-ribosylaminoformimino)-1-(5-phosphoribosyl)-imidazole-4-carboxamide. Phosphoribosyl-AMP + H2O <=> 5-(5-Phospho-D-ribosylaminoformimino)-1-(5-phosphoribosyl)-imidazole-4-carboxamide (R04037, EC 3.5.4.19). Catalysed by phosphoribosyl-AMP cyclohydrolase: hisI (H7846_05665).
4) 5-(5-Phospho-D-ribosylaminoformimino)-1-(5-phosphoribosyl)-imidazole-4-carboxamide <=> N-(5'-Phospho-D-1'-ribulosylformimino)-5-amino-1-(5''-phospho-D-ribosyl)-4-imidazolecarboxamide (R04640, EC 5.3.1.16). Catalysed by phosphoribosylformimino-5-aminoimidazole carboxamide ribotide isomerase: H7846_05625.
5) N-(5'-Phospho-D-1'-ribulosylformimino)-5-amino-1-(5''-phospho-D-ribosyl)-4-imidazolecarboxamide => D-erythro-1-(Imidazol-4-yl)glycerol 3-phosphate. N-(5'-Phospho-D-1'-ribulosylformimino)-5-amino-1-(5''-phospho-D-ribosyl)-4-imidazolecarboxamide + L-Glutamine <=> D-erythro-1-(Imidazol-4-yl)glycerol 3-phosphate + 1-(5'-Phosphoribosyl)-5-amino-4-imidazolecarboxamide + L-Glutamate (R04558, EC 4.3.2.10). Catalysed by imidazole glycerol-phosphate synthase subunit HisF: hisF (H7846_05630); imidazole glycerol-phosphate synthase subunit HisH: hisH (H7846_05640).
6) D-erythro-1-(Imidazol-4-yl)glycerol 3-phosphate => 3-(Imidazol-4-yl)-2-oxopropyl phosphate. D-erythro-1-(Imidazol-4-yl)glycerol 3-phosphate <=> 3-(Imidazol-4-yl)-2-oxopropyl phosphate + H2O (R03457, EC 4.2.1.19). Catalysed by imidazoleglycerol-phosphate dehydratase: hisB (H7846_05645).
7) 3-(Imidazol-4-yl)-2-oxopropyl phosphate <=> L-Histidinol phosphate. L-Histidinol phosphate + 2-Oxoglutarate <=> 3-(Imidazol-4-yl)-2-oxopropyl phosphate + L-Glutamate (R03243, EC 2.6.1.9). Catalysed by histidinol-phosphate aminotransferase: hisC (H7846_05650).
8) L-Histidinol phosphate => L-Histidinol. Reaction R03013. No gene is listed for this step.
9) L-Histidinol => L-Histidinal. L-Histidinol + NAD+ <=> L-Histidinal + NADH + H+ (R03012, EC 1.1.1.23). Catalysed by histidinol dehydrogenase: hisD (H7846_05655).
10) L-Histidinal => L-Histidine. L-Histidinal + H2O + NAD+ <=> L-Histidine + NADH + H+ (R01163, EC 1.1.1.23). Catalysed by histidinol dehydrogenase: hisD.

Further reactions:
* N-Formimino-L-glutamate <=> L-Glutamate. 5-Formiminotetrahydrofolate + L-Glutamate <=> Tetrahydrofolate + N-Formimino-L-glutamate (R02287, EC 2.1.2.5). Catalysed by glutamate formiminotransferase / 5-formyltetrahydrofolate cyclo-ligase: ftcD (H7846_10120).
* L-Histidine => Hercynine. L-Histidine + 3 S-Adenosyl-L-methionine + H+ <=> Hercynine + 3 S-Adenosyl-L-homocysteine (R01169, EC 2.1.1.44). Catalysed by L-histidine Nalpha-methyltransferase: egtD (H7846_05980).

This pathway is Histidine metabolism - Edaphobacter albus.
KEGG pathway edg00340
Class: Metabolism > Amino acid metabolism
